Organism: Pseudocercospora musae. Proteins placed by automatic annotation (unreviewed entries).

Member: trimethyllysine dioxygenase (EC 1.14.11.8). Genes: AC579_9332 (A0A139HZF6)
  N(6),N(6),N(6)-trimethyl-L-lysine + 2-oxoglutarate + O2 = (3S)-3-hydroxy-N(6),N(6),N(6)-trimethyl-L-lysine + succinate + CO2 [RHEA:14181]

Pathway: carnitine biosynthesis (amine and polyamine biosynthesis) in Pseudocercospora musae.
